# Fructose and mannose metabolism - Methanosarcina acetivorans
KEGG pathway mac00051
Organism: Methanosarcina acetivorans (Prokaryotes > Archaea > Methanobacteriota > Methanosarcina)
Derived from the reference map by orthology, which does not show that the pathway is active here.
Class: Metabolism > Carbohydrate metabolism

GDP-Man biosynthesis, Fru-6P => GDP-Man (module M01000, complete in this genome):
(1) D-Fructose 6-phosphate <=> D-Mannose 6-phosphate. D-Mannose 6-phosphate <=> D-Fructose 6-phosphate (R00772, EC 5.3.1.8). Catalysed by mannose-1-phosphate guanylyltransferase / mannose-6-phosphate isomerase: rfbM (MA_3781).
(2) D-Mannose 6-phosphate <=> D-Mannose 1-phosphate (R01818, EC 5.4.2.8). Catalysed by phosphomannomutase / phosphoglucomutase: MA_0241, pmm (MA_2665).
(3) D-Mannose 1-phosphate => GDP-mannose. GTP + D-Mannose 1-phosphate <=> Diphosphate + GDP-mannose (R00885, EC 2.7.7.13). Catalysed by mannose-1-phosphate guanylyltransferase: rfbM (MA_3140); mannose-1-phosphate guanylyltransferase / mannose-6-phosphate isomerase: rfbM.

Further reactions:
GDP-mannose => GDP-4-dehydro-6-deoxy-D-mannose. GDP-mannose <=> GDP-4-dehydro-6-deoxy-D-mannose + H2O (R00888, EC 4.2.1.47). Catalysed by GDPmannose 4,6-dehydratase: gmd (MA_1173), gmd (MA_1174).
D-Fructose => D-Fructose 6-phosphate. ATP + D-Fructose <=> ADP + D-Fructose 6-phosphate (R00760, EC 2.7.1.4). Catalysed by fructokinase: MA_1840.
D-Fructose 1,6-bisphosphate => D-Fructose 6-phosphate. D-Fructose 1,6-bisphosphate + H2O <=> D-Fructose 6-phosphate + Orthophosphate (R00762, EC 3.1.3.11). Catalysed by fructose-1,6-bisphosphatase II: fbp (MA_1152).
D-Fructose 1,6-bisphosphate <=> D-Glyceraldehyde 3-phosphate. D-Fructose 1,6-bisphosphate <=> Glycerone phosphate + D-Glyceraldehyde 3-phosphate (R01068, EC 4.1.2.13). Catalysed by fructose-bisphosphate aldolase / 6-deoxy-5-ketofructose 1-phosphate synthase: MA_2666, MA_3889; fructose-bisphosphate aldolase / 2-amino-3,7-dideoxy-D-threo-hept-6-ulosonate synthase: MA_0439, deoC (MA_4591).
D-Glyceraldehyde 3-phosphate <=> Glycerone phosphate (R01015, EC 5.3.1.1). Catalysed by triosephosphate isomerase (TIM): tpi (MA_4607).
D-Fructose 1-phosphate <=> Glycerone phosphate + D-Glyceraldehyde (R02568, EC 4.1.2.13). Catalysed by fructose-bisphosphate aldolase / 6-deoxy-5-ketofructose 1-phosphate synthase: MA_2666, MA_3889; fructose-bisphosphate aldolase / 2-amino-3,7-dideoxy-D-threo-hept-6-ulosonate synthase: MA_0439, deoC.
L-Fuculose 1-phosphate => (S)-Lactaldehyde + Glycerone phosphate. L-Fuculose 1-phosphate <=> Glycerone phosphate + (S)-Lactaldehyde (R02262, EC 4.1.2.17). Catalysed by L-fuculose-phosphate aldolase: MA_0263.

Modules complete in this genome:
GDP-Man biosynthesis, Fru-6P => GDP-Man (M01000)
